Organism: Lachnotalea glycerini. Proteins placed by automatic annotation (unreviewed entries).

Sub-pathway: glycerone phosphate from L-rhamnose
Step 1 of 3: L-rhamnose isomerase (EC 5.3.1.14). Genes: rhaA (CG710_010090, A0A371JF03)
  L-rhamnopyranose = L-rhamnulose [RHEA:23160]

Pathway: L-rhamnose degradation (carbohydrate degradation) in Lachnotalea glycerini.
